Organism: Strongyloides venezuelensis. Proteins placed by automatic annotation (unreviewed entries).

Sub-pathway: myo-inositol from D-glucose 6-phosphate
Step 1 of 2: inositol-3-phosphate synthase (EC 5.5.1.4). Genes: A0A0K0EY20
  D-glucose 6-phosphate = 1D-myo-inositol 3-phosphate [RHEA:10716]
Step 2 of 2: inositol-phosphate phosphatase (EC 3.1.3.25); D-galactose 1-phosphate phosphatase (EC 3.1.3.94). Genes: A0A0K0F975
  a myo-inositol phosphate + H2O = myo-inositol + phosphate [RHEA:24056]
  alpha-D-galactose 1-phosphate + H2O = D-galactose + phosphate [RHEA:29315]

Pathway: myo-inositol biosynthesis (polyol metabolism) in Strongyloides venezuelensis.
